A KEGG organism pathway
Organism: Nitratireductor thuwali (Prokaryotes > Bacteria > Alphaproteobacteria > Nitratireductor)
Genes are placed on KEGG's reference pathway by orthology. The organism may not use every step.

[Interactions and regulation (reference wiring, genes placed by orthology)]
  traR induces expression of virB4_1 group (virB4_1, virB4_2, virB4_3, ptlF, virB9, NTH_04552 [trbK], NTH_04555 [trbG], NTH_04556 [trbH]).
  NTH_04559 [traM] inhibits traR.
  traR induces expression of NTH_04559 [traM].

[Genes]
  aroH (NTH_00021): 3-deoxy-7-phosphoheptulonate synthase [K01626; EC 2.5.1.54]
  lacD (NTH_02693): tagatose 1,6-diphosphate aldolase [K01635; EC 4.1.2.40]
  NTH_01377: Long-chain-fatty-acid--CoA ligase FadD15 [K01897; EC 6.2.1.3]
  lptB_1 (NTH_00351): branched-chain amino acid transport system ATP-binding protein [K01995]
  lptB_2 (NTH_01087): branched-chain amino acid transport system ATP-binding protein [K01995]
  lptB_3 (NTH_01376): branched-chain amino acid transport system ATP-binding protein [K01995]
  glnQ_1 (NTH_01819): branched-chain amino acid transport system ATP-binding protein [K01995]
  lptB_4 (NTH_02013): branched-chain amino acid transport system ATP-binding protein [K01995]
  lptB_5 (NTH_02141): branched-chain amino acid transport system ATP-binding protein [K01995]
  lptB_7 (NTH_02668): branched-chain amino acid transport system ATP-binding protein [K01995]
  glnQ_2 (NTH_02784): branched-chain amino acid transport system ATP-binding protein [K01995]
  lptB_8 (NTH_03963): branched-chain amino acid transport system ATP-binding protein [K01995]
  lptB_9 (NTH_04265): branched-chain amino acid transport system ATP-binding protein [K01995]
  lptB_10 (NTH_04442): branched-chain amino acid transport system ATP-binding protein [K01995]
  cysA_2 (NTH_04493): branched-chain amino acid transport system ATP-binding protein [K01995]
  livF_1 (NTH_00350): branched-chain amino acid transport system ATP-binding protein [K01996]
  livF_2 (NTH_01088): branched-chain amino acid transport system ATP-binding protein [K01996]
  livF_4 (NTH_01371): branched-chain amino acid transport system ATP-binding protein [K01996]
  livF_5 (NTH_01818): branched-chain amino acid transport system ATP-binding protein [K01996]
  livF_6 (NTH_02014): branched-chain amino acid transport system ATP-binding protein [K01996]
  livF_7 (NTH_02142): branched-chain amino acid transport system ATP-binding protein [K01996]
  livF_8 (NTH_02667): branched-chain amino acid transport system ATP-binding protein [K01996]
  livF_9 (NTH_02783): branched-chain amino acid transport system ATP-binding protein [K01996]
  livF_10 (NTH_03964): branched-chain amino acid transport system ATP-binding protein [K01996]
  livF_11 (NTH_04264): branched-chain amino acid transport system ATP-binding protein [K01996]
  livF_12 (NTH_04438): branched-chain amino acid transport system ATP-binding protein [K01996]
  livF_13 (NTH_04488): branched-chain amino acid transport system ATP-binding protein [K01996]
  livH_1 (NTH_00349): branched-chain amino acid transport system permease protein [K01997]
  livH_2 (NTH_01089): branched-chain amino acid transport system permease protein [K01997]
  livH_4 (NTH_01374): branched-chain amino acid transport system permease protein [K01997]
  livH_5 (NTH_01821): branched-chain amino acid transport system permease protein [K01997]
  livH_6 (NTH_02011): branched-chain amino acid transport system permease protein [K01997]
  livH_7 (NTH_02139): branched-chain amino acid transport system permease protein [K01997]
  livH_8 (NTH_02670): branched-chain amino acid transport system permease protein [K01997]
  livH_9 (NTH_02786): branched-chain amino acid transport system permease protein [K01997]
  livH_10 (NTH_03966): branched-chain amino acid transport system permease protein [K01997]
  livH_12 (NTH_04263): branched-chain amino acid transport system permease protein [K01997]
  livH_13 (NTH_04440): branched-chain amino acid transport system permease protein [K01997]
  livH_14 (NTH_04491): branched-chain amino acid transport system permease protein [K01997]
  NTH_02012: hypothetical protein [K01998]
  NTH_01086: Leu/Ile/Val-binding protein [K01999]
  NTH_01816: Leu/Ile/Val-binding protein [K01999]
  NTH_02671: hypothetical protein [K01999]
  NTH_04436: hypothetical protein [K01999]
  oppD_1 (NTH_00061): peptide/nickel transport system ATP-binding protein [K02031]
  gsiA_1 (NTH_00438): peptide/nickel transport system ATP-binding protein [K02031]
  gsiA_2 (NTH_00658): peptide/nickel transport system ATP-binding protein [K02031]
  gsiA_3 (NTH_00906): peptide/nickel transport system ATP-binding protein [K02031]
  oppD_3 (NTH_01076): peptide/nickel transport system ATP-binding protein [K02031]
  oppD_4 (NTH_01802): peptide/nickel transport system ATP-binding protein [K02031]
  gsiA_6 (NTH_02773): peptide/nickel transport system ATP-binding protein [K02031]
  oppD_6 (NTH_03106): peptide/nickel transport system ATP-binding protein [K02031]
  gsiA_7 (NTH_03147): peptide/nickel transport system ATP-binding protein [K02031]
  gsiA_8 (NTH_04136): peptide/nickel transport system ATP-binding protein [K02031]
  oppD_7 (NTH_04229): peptide/nickel transport system ATP-binding protein [K02031]
  gsiA_9 (NTH_04390): peptide/nickel transport system ATP-binding protein [K02031]
  gsiA_10 (NTH_04419): peptide/nickel transport system ATP-binding protein [K02031]
  gsiB_1 (NTH_00058): peptide/nickel transport system substrate-binding protein [K02035]
  hbpA_1 (NTH_00435): peptide/nickel transport system substrate-binding protein [K02035]
  dppA_2 (NTH_00661): peptide/nickel transport system substrate-binding protein [K02035]
  NTH_00909: peptide/nickel transport system substrate-binding protein [K02035]
  NTH_01073: peptide/nickel transport system substrate-binding protein [K02035]
  nikA (NTH_01460): peptide/nickel transport system substrate-binding protein [K02035]
  hbpA_2 (NTH_01804): peptide/nickel transport system substrate-binding protein [K02035]
  dppA_4 (NTH_02775): peptide/nickel transport system substrate-binding protein [K02035]
  ddpA (NTH_03102): peptide/nickel transport system substrate-binding protein [K02035]
  hbpA_3 (NTH_03149): peptide/nickel transport system substrate-binding protein [K02035]
  appA_3 (NTH_04070): peptide/nickel transport system substrate-binding protein [K02035]
  gsiB_2 (NTH_04139): peptide/nickel transport system substrate-binding protein [K02035]
  hbpA_4 (NTH_04181): peptide/nickel transport system substrate-binding protein [K02035]
  gsiB_3 (NTH_04226): peptide/nickel transport system substrate-binding protein [K02035]
  appA_4 (NTH_04387): peptide/nickel transport system substrate-binding protein [K02035]
  gsiB_4 (NTH_04422): peptide/nickel transport system substrate-binding protein [K02035]
  malK_2 (NTH_00939): putative spermidine/putrescine transport system ATP-binding protein [K02052]
  potA_7 (NTH_04187): putative spermidine/putrescine transport system ATP-binding protein [K02052]
  ydcV_1 (NTH_00940): putative spermidine/putrescine transport system permease protein [K02053]
  ydcV_5 (NTH_04189): putative spermidine/putrescine transport system permease protein [K02053]
  potH_1 (NTH_00941): putative spermidine/putrescine transport system permease protein [K02054]
  potB_3 (NTH_04188): putative spermidine/putrescine transport system permease protein [K02054]
  potD_1 (NTH_00942): putative spermidine/putrescine transport system substrate-binding protein [K02055]
  phnS (NTH_04186): putative spermidine/putrescine transport system substrate-binding protein [K02055]
  secA (NTH_01581): preprotein translocase subunit SecA [K03070; EC 7.4.2.8]
  secB (NTH_02054): preprotein translocase subunit SecB [K03071]
  secE (NTH_03870): preprotein translocase subunit SecE [K03073]
  secG (NTH_03934): preprotein translocase subunit SecG [K03075]
  secY (NTH_03909): preprotein translocase subunit SecY [K03076]
  ffh (NTH_01849): signal recognition particle subunit SRP54 [K03106; EC 3.6.5.4]
  ftsY (NTH_01760): fused signal recognition particle receptor [K03110]
  NTH_03825: preprotein translocase subunit YajC [K03210]
  yidC (NTH_02967): YidC/Oxa1 family membrane protein insertase [K03217]
  hfq (NTH_03960): host factor-I protein [K03666]
  phzF (NTH_00517): trans-2,3-dihydro-3-hydroxyanthranilate isomerase [K06998; EC 5.3.3.17]
  zur (NTH_02381): Fur family transcriptional regulator, zinc uptake regulator [K09823]
  gsiA_5 (NTH_02511): oligopeptide transport system ATP-binding protein [K10823, K15583]
  cqsA (NTH_04089): CAI-1 autoinducer synthase [K10915; EC 2.3.-.-]
  ribD (NTH_03620): diaminohydroxyphosphoribosylaminopyrimidine deaminase / 5-amino-6-(5-phosphoribosylamino)uracil reductase [K11752; EC 3.5.4.26, 1.1.1.193]
  NTH_03826: SecD/SecF fusion protein [K12257]
  oppA (NTH_02514): oligopeptide transport system substrate-binding protein [K15580]
  oppB_2 (NTH_02513): oligopeptide transport system permease protein [K15581]
  oppC_4 (NTH_02512): oligopeptide transport system permease protein [K15582]
  traR (NTH_04558): LuxR family transcriptional regulator, activator of conjugal transfer of Ti plasmids [K19732]
  vjbR (NTH_03938): LuxR family transcriptional regulator, quorum-sensing system regulator CinR [K20252]
  NTH_04556: type IV secretion system protein TrbH [K20267]
  NTH_04559: TraR antiactivator [K20272]
  virB4_1 (NTH_02310): type IV secretion system protein TrbE [K20530; EC 7.4.2.8]
  virB4_2 (NTH_02760): type IV secretion system protein TrbE [K20530; EC 7.4.2.8]
  virB4_3 (NTH_04550): type IV secretion system protein TrbE [K20530; EC 7.4.2.8]
  ptlF (NTH_02305): type IV secretion system protein TrbG [K20532]
  virB9 (NTH_02764): type IV secretion system protein TrbG [K20532]
  NTH_04555: type IV secretion system protein TrbG [K20532]
  NTH_04552: type IV secretion system protein TrbK [K20555]
  bjaI (NTH_04560): acyl homoserine lactone synthase [K22968; EC 2.3.1.184]

The pathway described above: Quorum sensing - Nitratireductor thuwali
KEGG pathway ntu02024
Class: Cellular Processes > Cellular community - prokaryotes
